Organism: Mus musculus (translated from human by orthology)
Evidence: text mining, prediction, high-throughput screens or automatic expansion of pathway diagrams; not curated as such by hand

Text-mined or predicted regulation:
Transcription factors without a cited paper, each regulates transcription of [this gene product]: Cebpa, Ctcf, Tp53 [PAZAR, DoRothEA confidence D]

Target: Actl7a
Identifier: Q9QY84
Protein name: Actin-like protein 7A